Protein translocation > chloroplast > thylakoid membrane SRP insertion system > SRP43-SRP54 transit complex
Lolium perenne, MapMan bin assignment (PLAZA 5.0)

Identifier: 23.1.7.3
Parent bin: Protein translocation > chloroplast > thylakoid membrane SRP insertion system
Child terms with annotated genes: Protein translocation > chloroplast > thylakoid membrane SRP insertion system > SRP43-SRP54 transit complex > component cpSRP43 (1); Protein translocation > chloroplast > thylakoid membrane SRP insertion system > SRP43-SRP54 transit complex > component cpSRP54 (2)

Protein translocation > chloroplast > thylakoid membrane SRP insertion system > SRP43-SRP54 transit complex > component cpSRP43 (1):
V3.Lp_chr4_0G27226

Protein translocation > chloroplast > thylakoid membrane SRP insertion system > SRP43-SRP54 transit complex > component cpSRP54 (2):
- V3.Lp_chr4_0G12492
- V3.Lp_chr4_0G12484
